Organism: Physcomitrium patens
Source: MapMan bin assignment (PLAZA 5.0)

Genes assigned to this bin (3):
- LOC112272694 (26S proteasome regulatory subunit 4 homolog B)
- LOC112275332 (26S proteasome regulatory subunit 4 homolog B)
- LOC112293879 (26S proteasome regulatory subunit 4 homolog B)

MapMan bin: Protein homeostasis > ubiquitin-proteasome system > 26S proteasome > 19S regulatory particle > ATPase components > regulatory component RPT2
Identifier: 19.2.5.2.1.2
Parent bin: Protein homeostasis > ubiquitin-proteasome system > 26S proteasome > 19S regulatory particle > ATPase components
